Organism: Vibrio ezurae NBRC 102218. Proteins placed by automatic annotation (unreviewed entries).

Member: chorismate lyase (EC 4.1.3.40). Genes: ubiC (VEZ01S_57_00180, U3B603)
  chorismate = 4-hydroxybenzoate + pyruvate [RHEA:16505]
Member: 2-methoxy-6-polyprenyl-1,4-benzoquinol methylase (EC 2.1.1.201); demethylmenaquinone methyltransferase (EC 2.1.1.163). Genes: ubiE (VEZ01S_37_00470, U3B4W1)
  a 2-methoxy-6-(all-trans-polyprenyl)benzene-1,4-diol + S-adenosyl-L-methionine = a 5-methoxy-2-methyl-3-(all-trans-polyprenyl)benzene-1,4-diol + S-adenosyl-L-homocysteine + H(+) [RHEA:28286]
  a 2-demethylmenaquinol + S-adenosyl-L-methionine = a menaquinol + S-adenosyl-L-homocysteine + H(+) [RHEA:42640]
Member: 3-demethylubiquinol 3-O-methyltransferase (EC 2.1.1.64); 2-polyprenyl-6-hydroxyphenol methylase (EC 2.1.1.222). Genes: ubiG (VEZ01S_08_02080, U3B127)
  a 3-demethylubiquinol + S-adenosyl-L-methionine = a ubiquinol + S-adenosyl-L-homocysteine + H(+) [RHEA:44380]
  a 3-(all-trans-polyprenyl)benzene-1,2-diol + S-adenosyl-L-methionine = a 2-methoxy-6-(all-trans-polyprenyl)phenol + S-adenosyl-L-homocysteine + H(+) [RHEA:31411]
Other members. Genes: ubiH (VEZ01S_04_00230, U3AF60), ubiT (VEZ01S_52_00490, U3AMP2), ubiK (VEZ01S_57_00040, U3AN81), visC (VEZ01S_04_00220, U3AXV8), ubiU (VEZ01S_52_00480, U3B5H7), ubiF (VEZ01S_31_00210, U3CGD6), ubiB (VEZ01S_37_00490, U3CGZ5), ubiV (VEZ01S_52_00470, U3CJ55), ubiD (VEZ01S_60_00030, U3CJU8), ubiJ (VEZ01S_37_00480, U3CQW3)

Pathway: ubiquinone biosynthesis (cofactor biosynthesis) in Vibrio ezurae NBRC 102218.
